# RNA processing > mRNA silencing > miRNA pathway > miRNA nuclease (SDN1)

Organism: Aegilops tauschii
Source: MapMan bin assignment (PLAZA 5.0)

Genes assigned to this bin (1):
- AET2Gv21121200

Identifier: 16.9.2.6
Parent bin: RNA processing > mRNA silencing > miRNA pathway
